Amino sugar and nucleotide sugar metabolism - Lysinibacillus varians
KEGG pathway lgy00520
Organism: Lysinibacillus varians (Prokaryotes > Bacteria > Bacilli > Lysinibacillus)
Genes are placed on KEGG's reference pathway by orthology. The organism may not use every step.
Class: Metabolism > Carbohydrate metabolism

[UDP-MurNAc biosynthesis, Fru-6P => UDP-MurNAc (module M00995, complete in this genome)]
1) D-Fructose 6-phosphate => D-Glucosamine 6-phosphate. L-Glutamine + D-Fructose 6-phosphate <=> L-Glutamate + D-Glucosamine 6-phosphate (R00768, EC 2.6.1.16). Catalysed by glutamine---fructose-6-phosphate transaminase (isomerizing): T479_22595.
2) D-Glucosamine 6-phosphate <=> alpha-D-Glucosamine 1-phosphate. alpha-D-Glucosamine 1-phosphate <=> D-Glucosamine 6-phosphate (R02060, EC 5.4.2.10). Catalysed by phosphoglucosamine mutase: glmM (T479_22610).
3) alpha-D-Glucosamine 1-phosphate => N-Acetyl-alpha-D-glucosamine 1-phosphate. Acetyl-CoA + alpha-D-Glucosamine 1-phosphate <=> CoA + N-Acetyl-alpha-D-glucosamine 1-phosphate (R05332, EC 2.3.1.157). Catalysed by bifunctional UDP-N-acetylglucosamine pyrophosphorylase / glucosamine-1-phosphate N-acetyltransferase: glmU (T479_00340).
4) N-Acetyl-alpha-D-glucosamine 1-phosphate => UDP-N-acetyl-alpha-D-glucosamine. UTP + N-Acetyl-alpha-D-glucosamine 1-phosphate <=> Diphosphate + UDP-N-acetyl-alpha-D-glucosamine (R00416, EC 2.7.7.23). Catalysed by bifunctional UDP-N-acetylglucosamine pyrophosphorylase / glucosamine-1-phosphate N-acetyltransferase: glmU.
5) UDP-N-acetyl-alpha-D-glucosamine => UDP-N-acetyl-3-(1-carboxyvinyl)-D-glucosamine. Phosphoenolpyruvate + UDP-N-acetyl-alpha-D-glucosamine <=> UDP-N-acetyl-3-(1-carboxyvinyl)-D-glucosamine + Orthophosphate (R00660, EC 2.5.1.7). Catalysed by UDP-N-acetylglucosamine 1-carboxyvinyltransferase: T479_02710, T479_02850.
6) UDP-N-acetyl-3-(1-carboxyvinyl)-D-glucosamine => UDP-N-acetylmuramate. UDP-N-acetylmuramate + NAD+ <=> UDP-N-acetyl-3-(1-carboxyvinyl)-D-glucosamine + NADH + H+ (R03191, EC 1.3.1.98). Catalysed by UDP-N-acetylmuramate dehydrogenase: murB (T479_21605). Alternatively: UDP-N-acetylmuramate + NADP+ <=> UDP-N-acetyl-3-(1-carboxyvinyl)-D-glucosamine + NADPH + H+ (R03192, EC 1.3.1.98). Catalysed by UDP-N-acetylmuramate dehydrogenase: murB.

[Further reactions]
UDP-glucose <=> UDP-alpha-D-galactose (R00291, EC 5.1.3.2). Catalysed by UDP-glucose 4-epimerase: T479_03710.
D-Glucosamine 6-phosphate => D-Fructose 6-phosphate. D-Glucosamine 6-phosphate + H2O <=> D-Fructose 6-phosphate + Ammonia (R00765, EC 3.5.99.6). Catalysed by glucosamine-6-phosphate deaminase: T479_19840.
UDP-N-acetyl-alpha-D-glucosamine <=> UDP-N-acetyl-D-mannosamine (R00420, EC 5.1.3.14). Catalysed by UDP-N-acetylglucosamine 2-epimerase (non-hydrolysing): T479_02795.
N-Acetyl-D-mannosamine 6-phosphate <=> N-Acetyl-D-glucosamine 6-phosphate. N-Acetyl-D-glucosamine 6-phosphate <=> N-Acetyl-D-mannosamine 6-phosphate (R02087, EC 5.1.3.9). Catalysed by N-acylglucosamine-6-phosphate 2-epimerase: T479_08725.
N-Acetyl-D-glucosamine 6-phosphate => D-Glucosamine 6-phosphate. N-Acetyl-D-glucosamine 6-phosphate + H2O <=> D-Glucosamine 6-phosphate + Acetate (R02059, EC 3.5.1.25). Catalysed by N-acetylglucosamine-6-phosphate deacetylase: T479_15845, T479_08740.
D-Fructose => D-Fructose 6-phosphate. ATP + D-Fructose <=> ADP + D-Fructose 6-phosphate (R00760, EC 2.7.1.4). Catalysed by fructokinase: T479_00650, T479_08910.

[Other genes on the map]
T479_08705: N-acetylneuraminate lyase [K01639; EC 4.1.3.3]
T479_02945: UDP-N-acetyl-D-mannosamine dehydrogenase [K02472; EC 1.1.1.336]
T479_18795: UDP-N-acetyl-D-glucosamine dehydrogenase [K13015; EC 1.1.1.136]
T479_03275: N-acetyl glucosamine/N-acetyl galactosamine epimerase [K15894; EC 4.2.1.115]

[Compounds on the reference map, across all species]
UDP-glucose; D-Glucose; UDP-N-acetyl-alpha-D-glucosamine; UDP-alpha-D-galactose; D-Fructose 6-phosphate; D-Fructose; GDP-mannose; D-Glucose 1-phosphate; CMP-N-acetylneuraminate; N-Acetyl-D-glucosamine; D-Mannose; UDP-glucuronate; D-Xylose; UDP-D-xylose; D-Glucuronate; UDP-N-acetyl-D-galactosamine; D-Arabinose; L-Arabinose; alpha-D-Glucose; N-Acetylneuraminate; D-Mannose 6-phosphate; GDP-L-fucose; D-Glucosamine; D-Galacturonate; D-Glucosamine 6-phosphate; N-Acetyl-D-glucosamine 6-phosphate; GDP-glucose; alpha-D-Galactose 1-phosphate; Chitin; ADP-glucose; CDP-glucose; UDP-D-galacturonate; D-Mannose 1-phosphate; N-Acetyl-D-mannosamine; alpha-D-Glucose 6-phosphate; Pectin; Chitosan; UDP-L-arabinose; GDP-D-mannuronate; alpha-D-Galactose; Ferricytochrome b5; Ferrocytochrome b5; L-Fucose; UDP-N-acetylmuramate; N-Acetyl-D-galactosamine; UDP-N-acetyl-D-mannosamine; CDP-4-dehydro-6-deoxy-D-glucose; GDP-4-dehydro-6-deoxy-D-mannose; UDP-apiose; Chitobiose; CDP-abequose; UDP-L-rhamnose; GDP-L-galactose; 1,4-beta-D-Xylan; Arabinan; N-Acetylmuramate; GDP-6-deoxy-D-talose; L-Fucose 1-phosphate; GDP-6-deoxy-D-mannose; N-Glycoloyl-neuraminate; CDP-3,6-dideoxy-D-glucose; CDP-3,6-dideoxy-D-mannose; CMP-N-glycoloylneuraminate; UDP-alpha-D-galactofuranose; beta-L-Arabinose 1-phosphate; 1-Phospho-alpha-D-galacturonate; UDP-4-dehydro-6-deoxy-D-glucose; N-Acetyl-D-mannosamine 6-phosphate; CDP-4-dehydro-3,6-dideoxy-D-glucose; N-Acetyl-alpha-D-glucosamine 1-phosphate; UDP-N-acetyl-2-amino-2-deoxy-D-glucuronate; UDP-2-acetamido-4-dehydro-2,6-dideoxyglucose; UDP-2-acetamido-4-amino-2,4,6-trideoxy-alpha-D-glucose; UDP-N-acetyl-3-(1-carboxyvinyl)-D-glucosamine; D-Glucuronate 1-phosphate; D-Glucosaminide; alpha-D-Glucosamine 1-phosphate; UDP-N-acetyl-D-mannosaminouronate; N-Acetylneuraminate 9-phosphate; D-Galactosamine 6-phosphate; UDP-6-sulfoquinovose; UDP-N-acetyl-D-galactosaminuronic acid; GDP-L-gulose; UDP-L-Ara4N; UDP-L-Ara4FN; UDP-L-Ara4O; Undecaprenyl phosphate alpha-L-Ara4FN; Undecaprenyl phosphate alpha-L-Ara4N; alpha-D-Arabinopyranose 1-phosphate; N-Acetylmuramic acid 6-phosphate; GDP-D-arabinopyranose; CDP-4-dehydro-3,6-dideoxy-D-glucose epimer; CDP-ascarylose; UDP-4-keto-rhamnose; N-Acetyl-alpha-D-galactosamine 1-phosphate; UDP-L-arabinofuranose; UDP-2,3-diacetamido-2,3-dideoxy-alpha-D-glucuronate; UDP-2,3-diacetamido-2,3-dideoxy-alpha-D-mannuronate; 1,6-Anhydro-N-acetyl-beta-muramate; UDP-2-acetamido-2,6-dideoxy-beta-L-arabino-hexos-4-ulose; UDP-4-amino-4,6-dideoxy-N-acetyl-beta-L-altrosamine; UDP-2,4-bis(acetamido)-2,4,6-trideoxy-beta-L-altropyranose; 2,4-Bis(acetamido)-2,4,6-trideoxy-beta-L-altropyranose; Pseudaminic acid; CMP-pseudaminic acid; UDP-N,N'-diacetylbacillosamine; UDP-2-acetamido-3-amino-2,3-dideoxy-alpha-D-glucuronate; UDP-2-acetamido-2-deoxy-alpha-D-ribo-hex-3-uluronate; N,N'-Diacetyllegionaminate; CMP-N,N'-diacetyllegionaminate; 2,4-Diacetamido-2,4,6-trideoxy-D-mannopyranose; GDP-4-amino-4,6-dideoxy-alpha-D-mannose; GDP-4-acetamido-4,6-dideoxy-alpha-D-mannose; 3-Deoxy-D-glycero-D-galacto-non-2-ulopyranosonate; N-Acetylmuramic acid alpha-1-phosphate; 3-Deoxy-D-glycero-D-galacto-non-2-ulopyranosonate 9-phosphate; CMP-3-deoxy-D-glycero-D-galacto-non-2-ulopyranosonate; alpha-D-Galactosamine 1-phosphate

[Modules complete in this genome]
UDP-GlcNAc biosynthesis, prokaryotes, Fru-6P => UDP-GlcNAc (M00909)
UDP-MurNAc biosynthesis, Fru-6P => UDP-MurNAc (M00995)

[Related pathways]
Glycolysis / Gluconeogenesis; Pentose and glucuronate interconversions; Fructose and mannose metabolism; Galactose metabolism; Ascorbate and aldarate metabolism; Starch and sucrose metabolism; Lipopolysaccharide biosynthesis; Peptidoglycan biosynthesis
